7-cyano-7-deazaguanine biosynthesis in Brevibacillus fluminis

Class: Purine metabolism. Proteins placed by automatic annotation (unreviewed entries).

Member: 6-carboxytetrahydropterin synthase (EC 4.1.2.50). Genes: queD (EDM56_14555, A0A3M8DFS4)
  7,8-dihydroneopterin 3'-triphosphate + H2O = 6-carboxy-5,6,7,8-tetrahydropterin + triphosphate + acetaldehyde + 2 H(+) [RHEA:27966]
Member: 7-carboxy-7-deazaguanine synthase (EC 4.3.99.3). Genes: queE (EDM56_14550, A0A3M8DFP7)
  6-carboxy-5,6,7,8-tetrahydropterin + H(+) = 7-carboxy-7-carbaguanine + NH4(+) [RHEA:27974]
Member: 7-cyano-7-deazaguanine synthase (EC 6.3.4.20). Genes: queC (EDM56_14560, A0A3M8DFX3), queC (EDM56_02160, A0A3M8DWU2)
  7-carboxy-7-carbaguanine + NH4(+) + 2 ATP = 7-cyano-7-carbaguanine + 2 AMP + 2 diphosphate + 2 H(+) [RHEA:27982]
